C5-Branched dibasic acid metabolism - Streptomyces seoulensis
KEGG pathway sseo00660
Organism: Streptomyces seoulensis (Prokaryotes > Bacteria > Actinomycetota > Streptomyces)
Projected from a reference pathway through KEGG orthologs, so not all of it need apply to this organism.
Class: Metabolism > Carbohydrate metabolism

Isoleucine biosynthesis, pyruvate => 2-oxobutanoate (module M00535, partly present)
(1) Pyruvate => (R)-2-Methylmalate. Reaction R07399. No gene is listed for this step.
(2) (R)-2-Methylmalate <=> 2-Methylmaleate. (R)-2-Methylmalate <=> 2-Methylmaleate + H2O (R03896, EC 4.2.1.35). Catalysed by 3-isopropylmalate/(R)-2-methylmalate dehydratase large subunit: leuC (D0Z67_20875); 3-isopropylmalate/(R)-2-methylmalate dehydratase small subunit: leuD (D0Z67_20880).
(3) 2-Methylmaleate <=> D-erythro-3-Methylmalate. 2-Methylmaleate + H2O <=> D-erythro-3-Methylmalate (R03898, EC 4.2.1.35). Catalysed by 3-isopropylmalate/(R)-2-methylmalate dehydratase large subunit: leuC; 3-isopropylmalate/(R)-2-methylmalate dehydratase small subunit: leuD.
(4) D-erythro-3-Methylmalate <=> 2-Oxobutanoate. 2-Oxobutanoate + CO2 + NADH + H+ <=> D-erythro-3-Methylmalate + NAD+ (R00994, EC 1.1.1.85). Catalysed by 3-isopropylmalate dehydrogenase: D0Z67_20725.

Further reactions
  Pyruvate => (S)-2-Acetolactate. (S)-2-Acetolactate + CO2 <=> 2 Pyruvate (R00226, EC 2.2.1.6). Catalysed by acetolactate synthase I/II/III large subunit: D0Z67_20670, D0Z67_10175; acetolactate synthase I/III small subunit: D0Z67_20675.
  Itaconate <=> Itaconyl-CoA. ATP + Itaconate + CoA <=> ADP + Orthophosphate + Itaconyl-CoA (R02404, EC 6.2.1.5). Catalysed by succinyl-CoA synthetase alpha subunit: D0Z67_17730; succinyl-CoA synthetase beta subunit: D0Z67_17725.
  Itaconyl-CoA <=> Itaconate. Succinyl-CoA + Itaconate <=> Succinate + Itaconyl-CoA (R02407, EC 2.8.3.-). Catalysed by itaconate CoA-transferase: D0Z67_05500.
  (S)-2-Methylmalate <=> (3S)-Citramalyl-CoA. Succinyl-CoA + (S)-2-Methylmalate <=> Succinate + (3S)-Citramalyl-CoA (R03154, EC 2.8.3.22). Catalysed by itaconate CoA-transferase: D0Z67_05500.
